N(7)-methylguanine-tRNA biosynthesis in Tenacibaculum skagerrakense

Class: tRNA modification. Proteins placed by automatic annotation (unreviewed entries).

Member: tRNA (guanine(46)-N(7))-methyltransferase (EC 2.1.1.33). Genes: trmB (EV195_101225, A0A4R2P2Y1)
  guanosine(46) in tRNA + S-adenosyl-L-methionine = N(7)-methylguanosine(46) in tRNA + S-adenosyl-L-homocysteine [RHEA:42708]
